A KEGG organism pathway
Organism: Dermacoccus nishinomiyaensis (Prokaryotes > Bacteria > Actinomycetota > Dermacoccus)
Projected from a reference pathway through KEGG orthologs, so not all of it need apply to this organism.

## Reaction sequence 1
1. Acetyl-CoA + Oxaloacetate <=> Citrate. Citrate + CoA <=> Acetyl-CoA + H2O + Oxaloacetate (R00351, EC 2.3.3.1). Catalysed by citrate synthase: gltA (HX89_04340).
2. Citrate <=> cis-Aconitate. Citrate <=> cis-Aconitate + H2O (R01325, EC 4.2.1.3). Catalysed by aconitate hydratase A / 2-methylisocitrate dehydratase: acnA (HX89_06410).
3. cis-Aconitate <=> Isocitrate. Isocitrate <=> cis-Aconitate + H2O (R01900, EC 4.2.1.3). Catalysed by aconitate hydratase A / 2-methylisocitrate dehydratase: acnA.
4. Isocitrate => Glyoxylate. Isocitrate <=> Succinate + Glyoxylate (R00479, EC 4.1.3.1). Catalysed by isocitrate/methylisocitrate lyase: HX89_09675.
5. Acetyl-CoA + Glyoxylate <=> (S)-Malate. (S)-Malate + CoA <=> Acetyl-CoA + H2O + Glyoxylate (R00472, EC 2.3.3.9). Catalysed by malate synthase: HX89_09680, HX89_13625.
6. (S)-Malate <=> Oxaloacetate. (S)-Malate + NAD+ <=> Oxaloacetate + NADH + H+ (R00342, EC 1.1.1.37). Catalysed by malate dehydrogenase: HX89_03955.

## Reaction sequence 2
1. Propanoyl-CoA => (S)-Methylmalonyl-CoA. ATP + Propanoyl-CoA + HCO3- <=> ADP + Orthophosphate + (S)-Methylmalonyl-CoA (R01859, EC 6.4.1.3). Catalysed by acetyl-CoA/propionyl-CoA/long-chain acyl-CoA carboxylase, biotin carboxylase, biotin carboxyl carrier protein: HX89_10505; acetyl-CoA/propionyl-CoA carboxylase carboxyl transferase subunit: HX89_08990; propionyl-CoA/long-chain acyl-CoA carboxylase carboxyl transferase subunit: HX89_10435; acyl-CoA carboxylase epsilon subunit: HX89_10440.
2. (S)-Methylmalonyl-CoA => (R)-Methylmalonyl-CoA. (R)-Methylmalonyl-CoA <=> (S)-Methylmalonyl-CoA (R02765, EC 5.1.99.1). Catalysed by methylmalonyl-CoA/ethylmalonyl-CoA epimerase: HX89_04935.
3. (R)-Methylmalonyl-CoA <=> Succinyl-CoA (R00833, EC 5.4.99.2). Catalysed by methylmalonyl-CoA mutase, N-terminal domain: HX89_10585.

## Further reactions
* Acetyl-CoA => Acetoacetyl-CoA. 2 Acetyl-CoA <=> CoA + Acetoacetyl-CoA (R00238, EC 2.3.1.9). Catalysed by acetyl-CoA C-acetyltransferase: HX89_03600, HX89_04940, HX89_11155.
* (2S)-Ethylmalonyl-CoA <=> (2R)-Ethylmalonyl-CoA (R09979, EC 5.1.99.1). Catalysed by methylmalonyl-CoA/ethylmalonyl-CoA epimerase: HX89_04935.
* Glycolate + Oxygen <=> Glyoxylate + Hydrogen peroxide (R00475, EC 1.1.3.15). Catalysed by glycolate dehydrogenase FAD-linked subunit: HX89_12975.
* Hydrogen peroxide => Oxygen. 2 Hydrogen peroxide <=> Oxygen + 2 H2O (R00009, EC 1.11.1.6). Catalysed by catalase: HX89_02320.
* Glycine => L-Serine. 5,10-Methylenetetrahydrofolate + Glycine + H2O <=> Tetrahydrofolate + L-Serine (R00945, EC 2.1.2.1). Catalysed by glycine hydroxymethyltransferase: HX89_04805.
* Glycine => Ammonia. Glycine + Tetrahydrofolate + NAD+ <=> 5,10-Methylenetetrahydrofolate + Ammonia + CO2 + NADH + H+ (R01221, EC 1.4.1.27). Catalysed by glycine cleavage system P protein (glycine dehydrogenase): HX89_07075; dihydrolipoyl dehydrogenase: HX89_08695; glycine cleavage system T protein (aminomethyltransferase): HX89_06045; glycine cleavage system H protein: HX89_07050.
* Formate <=> CO2. Formate + NAD+ <=> H+ + CO2 + NADH (R00519, EC 1.17.1.9). Catalysed by formate dehydrogenase major subunit: HX89_02635, HX89_02640; formate dehydrogenase iron-sulfur subunit: HX89_02645.
* 2-Oxoglutarate + Glyoxylate => 2-Hydroxy-3-oxoadipate. 2-Hydroxy-3-oxoadipate + CO2 <=> 2-Oxoglutarate + Glyoxylate (R00474, EC 2.2.1.5). Catalysed by multifunctional 2-oxoglutarate metabolism enzyme: kgd (HX89_04725).
* Glycolate => Glyoxylate. Glycolate + Acceptor <=> Glyoxylate + Reduced acceptor (R00476, EC 1.1.99.14). Catalysed by glycolate dehydrogenase FAD-linked subunit: HX89_12975.
* L-Glutamate => L-Glutamine. ATP + L-Glutamate + Ammonia <=> ADP + Orthophosphate + L-Glutamine (R00253, EC 6.3.1.2). Catalysed by glutamine synthetase: HX89_01560, HX89_06000, HX89_08755.
* Acetate => Acetyl-CoA. ATP + Acetate + CoA <=> AMP + Diphosphate + Acetyl-CoA (R00235, EC 6.2.1.1). Catalysed by acetyl-CoA synthetase: HX89_12675, HX89_12785.

The pathway described above: Glyoxylate and dicarboxylate metabolism - Dermacoccus nishinomiyaensis
KEGG pathway dni00630
Class: Metabolism > Carbohydrate metabolism

## Modules complete in this genome
* Glyoxylate cycle (M00012)
* Glycine cleavage system (M00621)
